A KEGG organism pathway
Organism: Urechidicola croceus (Prokaryotes > Bacteria > Bacteroidota > Urechidicola)
Projected from a reference pathway through KEGG orthologs, so not all of it need apply to this organism.
Only part of this genome's gene assignments is listed here.

Reactions:
- Acetyl-CoA => Malonyl-CoA. ATP + Acetyl-CoA + HCO3- <=> ADP + Orthophosphate + Malonyl-CoA (R00742, EC 6.4.1.2). Catalysed by acetyl-CoA carboxylase carboxyl transferase subunit beta: LPB138_13550.
- (S)-Methylmalonyl-CoA => (R)-Methylmalonyl-CoA. (R)-Methylmalonyl-CoA <=> (S)-Methylmalonyl-CoA (R02765, EC 5.1.99.1). Catalysed by methylmalonyl-CoA/ethylmalonyl-CoA epimerase: LPB138_12370.
- Succinate <=> Fumarate. Quinone + Succinate <=> Hydroquinone + Fumarate (R02164, EC 1.3.5.1). Catalysed by succinate dehydrogenase flavoprotein subunit: sdhA (LPB138_11985).
- Acetoacetyl-CoA => Acetyl-CoA. 2 Acetyl-CoA <=> CoA + Acetoacetyl-CoA (R00238, EC 2.3.1.9). Catalysed by acetyl-CoA C-acetyltransferase: LPB138_04980.
- Isocitrate => cis-Aconitate. Isocitrate <=> cis-Aconitate + H2O (R01900, EC 4.2.1.3). Catalysed by aconitate hydratase A / 2-methylisocitrate dehydratase: LPB138_02950.
- cis-Aconitate => Citrate. Citrate <=> cis-Aconitate + H2O (R01325, EC 4.2.1.3). Catalysed by aconitate hydratase A / 2-methylisocitrate dehydratase: LPB138_02950.
- Acetyl phosphate <=> Acetate. ATP + Acetate <=> ADP + Acetyl phosphate (R00315, EC 2.7.2.1). Catalysed by acetate kinase: LPB138_03745.
- Acetate => Acetyl-CoA. ATP + Acetate + CoA <=> AMP + Diphosphate + Acetyl-CoA (R00235, EC 6.2.1.1). Catalysed by acetyl-CoA synthetase: LPB138_00580, LPB138_10420.

Name of this pathway: Carbon fixation pathways in prokaryotes - Urechidicola croceus
KEGG pathway lul00720
Class: Metabolism > Energy metabolism

Carbon fixation is an important pathway for autotrophs living in various environments. Plants and cyanobacteria fix CO2 as organic compounds using solar energy mainly by the reductive pentose phosphate cycle (also called Calvin cycle, Calvin-Benson cycle, or Calvin-Benson-Bassham cycle). There are, at least, five additional carbon fixation pathways known to exist in autotrophic bacteria and archaea, which differ in reducing compounds, energy source, and oxygen sensitivity of enzymes. (i) The reductive citric acid cycle (Arnon-Buchanan cycle) is found in microaerophiles and anaerobes, such as green sulfur bacteria. In one complete turn of this cycle, four molecules of CO2 are fixed by the enzymes that are sensitive to oxygen, resulting in the production of one molecule of oxaloacetate, which is itself an intermediate of the cycle. (ii) The reductive acetyl-CoA pathway (Wood-Ljungdahl pathway) is found in strictly anaerobic bacteria and archaea (Proteobacteria, Planctomycetes, Spirochaetes, and Euryarchaeota), some of which are methane-forming. A bifunctional enzyme, carbon monoxide dehydrogenase/acetyl-CoA synthase, catalyzes the reactions from CO2 to CO and from CO2 to a methyl group, and then to generate acetyl-CoA. (iii) The 3-hydroxypropionate bicycle is found in some green non-sulphur bacteria of the family Chloroflexaceae. In one complete turn of this bicycle, three molecules of bicarbonate are converted into one molecule of pyruvate. In addition, this bicycle provides the secondary benefit of useful intermediates for biosynthesis: acetyl-CoA, glyoxylate, and succinyl-CoA. (iv) The hydroxypropionate-hydroxybutyrate cycle is found in aerobic Crenarchaeota, Acidianus, Metallosphaera, and Sulfolobales. Some of the intermediates and the carboxylation reactions are the same as in the 3-hydroxypropionate bicycle. One complete turn of this cycle generates two molecules of acetyl-CoA, one of which is reutilized in the the cycle and the other is removed for cell material biosynthesis. (v) The dicarboxylate-hydroxybutyrate cycle was named after its intermediates: succinate (a kind of dicarboxylate) and hydroxybutyrate. This cycle has been found only in Ignicoccus hospitals, a strictly anaerobic hyperthermophilic archaea. Recent genome study suggests that this cycle may exist in Desulfurococcales (to which Ignicoccus belongs) and Thermoproteales (a taxon close to the origin of archaea). The first half of the cycle, from acetyl-CoA to succinate-CoA, corresponds to the reductive citric acid cycle and the latter half of the cycle, from succinate-CoA to two molecules of acetyl-CoA, corresponds to the hydroxypropionate-hydroxybutyrate cycle.

Modules complete in this genome:
- Phosphate acetyltransferase-acetate kinase pathway, acetyl-CoA => acetate (M00579)
